Organism: Sphingorhabdus contaminans. Proteins placed by automatic annotation (unreviewed entries).

Member: L-erythrulose-1-phosphate isomerase (EC 5.3.1.33). Genes: tpiA (FOM92_04260, A0A553WIX6)
  L-erythrulose 1-phosphate = D-erythrulose 4-phosphate [RHEA:49588]

Pathway: erythritol degradation (carbohydrate metabolism) in Sphingorhabdus contaminans.
